Pathway: Biotin metabolism - Epinephelus fuscoguttatus (brown-marbled grouper)
KEGG pathway efo00780
Organism: Epinephelus fuscoguttatus (brown-marbled grouper) (Eukaryotes > Animals > Fishes > other Teleostei)
Projected from a reference pathway through KEGG orthologs, so not all of it need apply to this organism.
Class: Metabolism > Metabolism of cofactors and vitamins

Biotin (vitamin H or vitamin B7) is the essential cofactor of biotin-dependent carboxylases, such as pyruvate carboxylase and acetyl-CoA carboxylase. Mammals cannot synthesize biotin, while in bacteria, fungi, and plants it is synthesized from pimelate thioester through different pathways. In E. coli and many organisms, pimelate thioester is derived from malonyl-ACP. The pathway starts with the methylation to malonyl-ACP methyl ester, followed by the fatty acid chain elongation cycle to form pimeloyl-ACP methyl ester, which is then demethylated to form pimeloyl-ACP. Pimeloyl-ACP is converted to biotin through the final four steps in the biotin bicyclic ring assembly, which are conserved among biotin-producing organisms. In B. subtilis, biotin is derived from pimeloyl-ACP formed by oxidative cleavage of long-chain acyl-ACPs. Some bacteria synthesize biotin from pimeloyl-CoA derived from pimelate. Biotin is covalently attached to biotin-dependent carboxylase by biotin protein ligase, also known as holocarboxylase synthase in mammals, to form an active holocarboxylase. After degradation of the biotinylated carboxylase into biocytin, it is further degraded by biotinidase to release free biotin, which is recycled in holocarboxylase synthesis. Biotin is catabolized by beta-oxidation of the valeric acid side chain or oxidation of sulfur in the heterocyclic ring.

## Reactions
* Malonyl-[acp] methyl ester => 3-Ketoglutaryl-[acp] methyl ester. Malonyl-[acp] methyl ester + Malonyl-[acyl-carrier protein] <=> 3-Ketoglutaryl-[acp] methyl ester + CO2 + Acyl-carrier protein (R10115, EC 2.3.1.179). Catalysed by 3-oxoacyl-[acyl-carrier-protein] synthase II: oxsm (125905052).
* Glutaryl-[acp] methyl ester => 3-Ketopimeloyl-[acp] methyl ester. Glutaryl-[acp] methyl ester + Malonyl-[acyl-carrier protein] <=> 3-Ketopimeloyl-[acp] methyl ester + CO2 + Acyl-carrier protein (R10119, EC 2.3.1.179). Catalysed by 3-oxoacyl-[acyl-carrier-protein] synthase II: oxsm.
* Biotin => Biotinyl-5'-AMP. ATP + Biotin <=> Diphosphate + Biotinyl-5'-AMP (R01074, EC 6.3.4.10, 6.3.4.11, 6.3.4.15, 6.3.4.9). Catalysed by biotin---protein ligase: hlcs (125897955).
* Biotinyl-5'-AMP => Holo-[carboxylase]. Biotinyl-5'-AMP + Apo-[carboxylase] <=> AMP + Holo-[carboxylase] (R05145, EC 6.3.4.10, 6.3.4.11, 6.3.4.15, 6.3.4.9). Catalysed by biotin---protein ligase: hlcs.
